Organism: Oropetium thomaeum
Source: MapMan bin assignment (PLAZA 5.0)

Genes assigned to this bin (1):
- Ot_Chr4_g19727

MapMan bin: Protein biosynthesis > organelle machinery > mitochondrial ribosome > large ribosomal subunit proteome > component mtRPL23
Identifier: 17.7.1.1.22
Parent bin: Protein biosynthesis > organelle machinery > mitochondrial ribosome > large ribosomal subunit proteome
